Organism: Pedobacter chinensis. Proteins placed by automatic annotation (unreviewed entries).

Sub-pathway: iminoaspartate from L-aspartate (oxidase route)
Step 1 of 1: L-aspartate oxidase (EC 1.4.3.16). Genes: DU508_06245 (A0A369PVV6)
  L-aspartate + O2 = iminosuccinate + H2O2 [RHEA:25876]

Sub-pathway: quinolinate from L-kynurenine
Step 2 of 3: kynureninase (EC 3.7.1.3). Genes: kynU (DU508_01640, A0A369Q5X0)
  3-hydroxy-L-kynurenine + H2O = 3-hydroxyanthranilate + L-alanine + H(+) [RHEA:25143]
  L-kynurenine + H2O = anthranilate + L-alanine + H(+) [RHEA:16813]

Sub-pathway: quinolinate from iminoaspartate
Step 1 of 1: quinolinate synthase (EC 2.5.1.72). Genes: nadA (DU508_06240, A0A369PX32)
  iminosuccinate + dihydroxyacetone phosphate = quinolinate + phosphate + 2 H2O + H(+) [RHEA:25888]

Sub-pathway: nicotinate D-ribonucleotide from quinolinate
Step 1 of 1: nicotinate-nucleotide diphosphorylase (carboxylating) (EC 2.4.2.19). Genes: nadC (DU508_17645, A0A369PVX7)
  nicotinate beta-D-ribonucleotide + CO2 + diphosphate = quinolinate + 5-phospho-alpha-D-ribose 1-diphosphate + 2 H(+) [RHEA:12733]

Sub-pathway: deamido-NAD(+) from nicotinate D-ribonucleotide
Step 1 of 1: nicotinate-nucleotide adenylyltransferase (EC 2.7.7.18). Genes: nadD (DU508_08210, A0A369PY11)
  nicotinate beta-D-ribonucleotide + ATP + H(+) = deamido-NAD(+) + diphosphate [RHEA:22860]

Sub-pathway: NAD(+) from deamido-NAD(+) (L-Gln route)
Step 1 of 1: NAD(+) synthase (glutamine-hydrolyzing) (EC 6.3.5.1). Genes: nadE (DU508_08885, A0A369Q4N7)
  deamido-NAD(+) + L-glutamine + ATP + H2O = L-glutamate + AMP + diphosphate + NAD(+) + H(+) [RHEA:24384]

Pathway: NAD(+) biosynthesis (cofactor biosynthesis) in Pedobacter chinensis.
